Pathway: Nitrogen metabolism - Sporolactobacillus terrae
KEGG pathway stea00910
Organism: Sporolactobacillus terrae (Prokaryotes > Bacteria > Bacilli > Sporolactobacillus)
The steps and any description are KEGG's general ones. This genome's genes are matched to them by orthology.
Class: Metabolism > Energy metabolism

Reactions:
Nitrite => Ammonia. Ammonia + 2 H2O + 6 Oxidized ferredoxin <=> Nitrite + 6 Reduced ferredoxin + 6 H+ (R00790, EC 1.7.7.1). Catalysed by ferredoxin-nitrite reductase: C0679_12480.
Ammonia => L-Glutamine. ATP + L-Glutamate + Ammonia <=> ADP + Orthophosphate + L-Glutamine (R00253, EC 6.3.1.2). Catalysed by glutamine synthetase: glnA (C0679_07275).
L-Glutamate <=> Ammonia. L-Glutamate + NAD+ + H2O <=> 2-Oxoglutarate + Ammonia + NADH + H+ (R00243, EC 1.4.1.2). Catalysed by glutamate dehydrogenase: C0679_08295.
L-Glutamate <=> Ammonia. L-Glutamate + NADP+ + H2O <=> 2-Oxoglutarate + Ammonia + NADPH + H+ (R00248, EC 1.4.1.13). Catalysed by glutamate synthase (NADPH) large chain: C0679_05220; glutamate synthase (NADPH) small chain: C0679_05225.
L-Glutamine => L-Glutamate. 2 L-Glutamate + NADP+ <=> L-Glutamine + 2-Oxoglutarate + NADPH + H+ (R00114, EC 1.4.1.13). Catalysed by glutamate synthase (NADPH) large chain: C0679_05220; glutamate synthase (NADPH) small chain: C0679_05225.
CO2 => HCO3-. HCO3- + H+ <=> CO2 + H2O (R10092, EC 4.2.1.1). Catalysed by carbonic anhydrase: C0679_10970.
Hydroxylamine => Ammonia. Ammonia + NAD+ + H2O <=> Hydroxylamine + NADH + H+ (R00143, EC 1.7.99.1). Catalysed by hydroxylamine reductase: C0679_01405.
Formamide => Ammonia + Formate. Formamide + H2O <=> Formate + Ammonia (R00524, EC 3.5.1.49). Catalysed by formamidase: amiF (C0679_02600).
